Peptidoglycan biosynthesis in Halodesulfovibrio marinisediminis DSM 17456

Class: Cell wall biogenesis. Proteins placed by automatic annotation (unreviewed entries).

Member: D-alanine--D-alanine ligase (EC 6.3.2.4). Genes: ddl (SAMN02745161_3053, A0A1N6J124)
  2 D-alanine + ATP = D-alanyl-D-alanine + ADP + phosphate + H(+) [RHEA:11224]
Member: UDP-N-acetylmuramate dehydrogenase (EC 1.3.1.98). Genes: murB (SAMN02745161_2244, A0A1N6HJE0)
  UDP-N-acetyl-alpha-D-muramate + NADP(+) = UDP-N-acetyl-3-O-(1-carboxyvinyl)-alpha-D-glucosamine + NADPH + H(+) [RHEA:12248]
Member: glutamate racemase (EC 5.1.1.3). Genes: murI (SAMN02745161_1422, A0A1N6FNX5)
  L-glutamate = D-glutamate [RHEA:12813]
Member: UDP-N-acetylmuramoyl-L-alanine--D-glutamate ligase (EC 6.3.2.9). Genes: murD (SAMN02745161_2240, A0A1N6HJ58)
  UDP-N-acetyl-alpha-D-muramoyl-L-alanine + D-glutamate + ATP = UDP-N-acetyl-alpha-D-muramoyl-L-alanyl-D-glutamate + ADP + phosphate + H(+) [RHEA:16429]
Member: UDP-N-acetylglucosamine 1-carboxyvinyltransferase (EC 2.5.1.7). Genes: murA (SAMN02745161_3168, A0A1N6J5G4)
  phosphoenolpyruvate + UDP-N-acetyl-alpha-D-glucosamine = UDP-N-acetyl-3-O-(1-carboxyvinyl)-alpha-D-glucosamine + phosphate [RHEA:18681]
Member: UDP-N-acetylmuramate--L-alanine ligase (EC 6.3.2.8). Genes: murC (SAMN02745161_2243, A0A1N6HIZ3)
  UDP-N-acetyl-alpha-D-muramate + L-alanine + ATP = UDP-N-acetyl-alpha-D-muramoyl-L-alanine + ADP + phosphate + H(+) [RHEA:23372]
Member: UDP-N-acetylmuramoyl-L-alanyl-D-glutamate--2,6-diaminopimelate ligase (EC 6.3.2.13). Genes: murE (SAMN02745161_2237, A0A1N6HJ88)
  UDP-N-acetyl-alpha-D-muramoyl-L-alanyl-D-glutamate + meso-2,6-diaminopimelate + ATP = UDP-N-acetyl-alpha-D-muramoyl-L-alanyl-gamma-D-glutamyl-meso-2,6-diaminopimelate + ADP + phosphate + H(+) [RHEA:23676]
Member: peptidoglycan glycosyltransferase (EC 2.4.99.28). Genes: rodA (SAMN02745161_1590, A0A1N6FZ34), SAMN02745161_1825 (A0A1N6GVB5)
  [GlcNAc-(1->4)-Mur2Ac(oyl-L-Ala-gamma-D-Glu-L-Lys-D-Ala-D-Ala)](n)-di-trans,octa-cis-undecaprenyl diphosphate + beta-D-GlcNAc-(1->4)-Mur2Ac(oyl-L-Ala-gamma-D-Glu-L-Lys-D-Ala-D-Ala)-di-trans,octa-cis-undecaprenyl diphosphate = [GlcNAc-(1->4)-Mur2Ac(oyl-L-Ala-gamma-D-Glu-L-Lys-D-Ala-D-Ala)](n+1)-di-trans,octa-cis-undecaprenyl diphosphate + di-trans,octa-cis-undecaprenyl diphosphate + H(+) [RHEA:23708]
Member: UDP-N-acetylmuramoyl-tripeptide--D-alanyl-D-alanine ligase (EC 6.3.2.10). Genes: murF (SAMN02745161_2238, A0A1N6HJ30)
  D-alanyl-D-alanine + UDP-N-acetyl-alpha-D-muramoyl-L-alanyl-gamma-D-glutamyl-meso-2,6-diaminopimelate + ATP = UDP-N-acetyl-alpha-D-muramoyl-L-alanyl-gamma-D-glutamyl-meso-2,6-diaminopimeloyl-D-alanyl-D-alanine + ADP + phosphate + H(+) [RHEA:28374]
Member: phospho-N-acetylmuramoyl-pentapeptide-transferase (EC 2.7.8.13). Genes: mraY (SAMN02745161_2239, A0A1N6HJ22)
  UDP-N-acetyl-alpha-D-muramoyl-L-alanyl-gamma-D-glutamyl-meso-2,6-diaminopimeloyl-D-alanyl-D-alanine + di-trans,octa-cis-undecaprenyl phosphate = di-trans,octa-cis-undecaprenyl diphospho-N-acetyl-alpha-D-muramoyl-L-alanyl-D-glutamyl-meso-2,6-diaminopimeloyl-D-alanyl-D-alanine + UMP [RHEA:28386]
Member: undecaprenyldiphospho-muramoylpentapeptide beta-N-acetylglucosaminyltransferase (EC 2.4.1.227). Genes: murG (SAMN02745161_2242, A0A1N6HJ37)
  di-trans,octa-cis-undecaprenyl diphospho-N-acetyl-alpha-D-muramoyl-L-alanyl-D-glutamyl-meso-2,6-diaminopimeloyl-D-alanyl-D-alanine + UDP-N-acetyl-alpha-D-glucosamine = di-trans,octa-cis-undecaprenyl diphospho-[N-acetyl-alpha-D-glucosaminyl-(1->4)]-N-acetyl-alpha-D-muramoyl-L-alanyl-D-glutamyl-meso-2,6-diaminopimeloyl-D-alanyl-D-alanine + UDP + H(+) [RHEA:31227]
Other members. Genes: murJ (SAMN02745161_0097, A0A1N6DFZ4), SAMN02745161_1467 (A0A1N6FRM8), murJ (SAMN02745161_3171, A0A1N6J5Q3)
